Selenocompound metabolism - Rhodoferax sp. WC2427
KEGG pathway rhof00450
Organism: Rhodoferax sp. WC2427 (Prokaryotes > Bacteria > Betaproteobacteria > Rhodoferax)
Genes are placed on KEGG's reference pathway by orthology. The organism may not use every step.
Class: Metabolism > Metabolism of other amino acids

Reactions:
- L-Selenocysteine => L-Alanine + Hydrogen selenide. L-Selenocysteine + Reduced acceptor <=> Hydrogen selenide + L-Alanine + Acceptor (R03599, EC 4.4.1.16). Catalysed by cysteine desulfurase / selenocysteine lyase: AB3G31_08935.
- Hydrogen selenide => Selenophosphoric acid. ATP + Hydrogen selenide + H2O <=> AMP + Selenophosphoric acid + Orthophosphate (R03595, EC 2.7.9.3). Catalysed by selenide, water dikinase: selD (AB3G31_13685).
- Selenate => Adenylyl selenate. ATP + Selenate <=> Diphosphate + Adenylyl selenate (R04929, EC 2.7.7.4). Catalysed by sulfate adenylyltransferase subunit 1: AB3G31_09865; sulfate adenylyltransferase subunit 2: cysD (AB3G31_09870).
- L-Selenocystathionine => Selenohomocysteine. L-Selenocystathionine + H2O <=> Selenohomocysteine + Ammonia + Pyruvate (R04941, EC 4.4.1.13). Catalysed by cysteine-S-conjugate beta-lyase: AB3G31_09310.
- Selenohomocysteine => L-Selenomethionine. Selenohomocysteine + 5-Methyltetrahydropteroyltri-L-glutamate <=> L-Selenomethionine + Tetrahydropteroyltri-L-glutamate (R09365, EC 2.1.1.13). Catalysed by 5-methyltetrahydrofolate--homocysteine methyltransferase: metH (AB3G31_21875), AB3G31_21900.
- L-Selenomethionine => Selenomethionyl-tRNA(Met). ATP + L-Selenomethionine + tRNA(Met) <=> AMP + Diphosphate + Selenomethionyl-tRNA(Met) (R04773, EC 6.1.1.10). Catalysed by methionyl-tRNA synthetase: metG (AB3G31_05305).
- Selenite => Hydrogen selenide. Hydrogen selenide + 3 NADP+ + 3 H2O <=> Selenite + 3 NADPH + 5 H+ (R03596, EC 1.8.1.9). Catalysed by thioredoxin reductase (NADPH): AB3G31_09855, trxB (AB3G31_15395).
- Methylselenic acid => Methaneselenol. 2 NADPH + 2 H+ + Methylselenic acid <=> 2 NADP+ + 2 H2O + Methaneselenol (R09372, EC 1.8.1.9). Catalysed by thioredoxin reductase (NADPH): AB3G31_09855, trxB.
